Frankia_sp._Ccl3_SEED_model (yw595/SEED): Inorganic Sulfur Assimilation
Organism: Frankia sp.
5 reactions and 5 genes.

- 3 H2O + H2S + 3 Oxidizedferredoxin ⇌ 7 H+ + Sulfite + 3 Reducedferredoxin in the cytosol. Hydrogen-sulfide:ferredoxin oxidoreductase (EC 1.8.7.1), encoded by peg.514.
- ATP + Sulfate + H+ ⇌ PPi + APS in the cytosol. ATP:sulfate adenylyltransferase (EC 2.7.7.4), encoded by peg.1321 and peg.1323 and peg.1324.
- ATP + APS ⇌ ADP + 3-phosphoadenylylsulfate in the cytosol. ATP:adenylylsulfate 3'-phosphotransferase (EC 2.7.1.25), encoded by peg.1321.
- 3-phosphoadenylylsulfate + trdrd → Adenosine 3-5-bisphosphate + Sulfite + trdox in the cytosol. adenosine 3',5'-bisphosphate,sulfite:oxidized-thioredoxin oxidoreductase (EC 1.8.4.8), encoded by peg.516.
- APS + trdrd → AMP + Sulfite + trdox in the cytosol. APSPTi (EC 1.8.4.10), encoded by peg.516.

Genes: peg.516, peg.1321, peg.514, peg.1323, peg.1324